Organism: Streptomyces corchorusii. Proteins placed by automatic annotation (unreviewed entries).

Member: ribonucleoside-diphosphate reductase (EC 1.17.4.1). Genes: AQJ11_44615 (A0A117Q887), AQJ11_18480 (A0A117QFT1)
  a 2'-deoxyribonucleoside 5'-diphosphate + [thioredoxin]-disulfide + H2O = a ribonucleoside 5'-diphosphate + [thioredoxin]-dithiol [RHEA:23252]

Pathway: DNA replication (genetic information processing) in Streptomyces corchorusii.
